Cellular respiration > tricarboxylic acid cycle > citrate synthase
Triticum turgidum, MapMan bin assignment (PLAZA 5.0)

Identifier: 2.3.1
Parent bin: Cellular respiration > tricarboxylic acid cycle

Genes assigned to this bin (2):
- TRITD6Av1G069490
- TRITD6Bv1G074910
